L-arabinose degradation via L-ribulose in Amycolatopsis eburnea

Class: Carbohydrate degradation. Proteins placed by automatic annotation (unreviewed entries).

Sub-pathway: D-xylulose 5-phosphate from L-arabinose (bacterial route)
Step 1 of 3: L-arabinose isomerase (EC 5.3.1.4). Genes: araA (EIY87_41505, A0A427SXU4)
  beta-L-arabinopyranose = L-ribulose [RHEA:14821]
Step 2 of 3: ribulokinase (EC 2.7.1.16). Genes: araB (EIY87_41495, A0A3R9DT76)
  D-ribulose + ATP = D-ribulose 5-phosphate + ADP + H(+) [RHEA:17601]
  L-ribulose + ATP = L-ribulose 5-phosphate + ADP + H(+) [RHEA:22072]
